# Predicted complex HSPB9-OXLD1-RNASE13-TRMT2B
Organism: Homo sapiens
Complex Portal accession: CPX-11309

Components:
1. OXLD1 (Oxidoreductase-like domain-containing protein 1, UniProt Q5BKU9)
2. RNASE13 (Probable inactive ribonuclease-like protein 13, UniProt Q5GAN3)
3. TRMT2B (tRNA (uracil-5-)-methyltransferase homolog B, UniProt Q96GJ1)
4. HSPB9 (Heat shock protein beta-9, UniProt Q9BQS6)

hu.MAP: huMAP3_09995.1
Evidence: machine learning method evidence used in automatic assertion (ECO:0008004)